3-deoxy-D-manno-octulosonate biosynthesis in Thiopseudomonas alkaliphila

Class: Carbohydrate biosynthesis. Proteins placed by automatic annotation (unreviewed entries).

Sub-pathway: 3-deoxy-D-manno-octulosonate from D-ribulose 5-phosphate
Step 2 of 3: 3-deoxy-8-phosphooctulonate synthase (EC 2.5.1.55). Genes: kdsA (AKN88_10980, A0A0K1XGC7)
  D-arabinose 5-phosphate + phosphoenolpyruvate + H2O = 3-deoxy-alpha-D-manno-2-octulosonate-8-phosphate + phosphate [RHEA:14053]
